Other Amino Acid Metabolism in Spirosoma rigui KCTC 12531
Subsystem of EMBL GEMs Spirosoma rigui KCTC 12531, a genome-scale metabolic model of Spirosoma rigui KCTC 12531. It holds 4 reactions and 4 genes.
The model file names no subsystems; reactions are grouped by the subsystem or pathway that their identifiers have in BiGG, VMH, KEGG or MetaCyc, so a group may be only a fragment of its pathway.

1. Amidase (AMID4), EC 3.5.1.4
   H2O + Acetamide → Acetate + Ammonium  (cytosol)
   Genes: B5M14_RS22990 [WP_080241275_1]

2. Choline dehydrogenase (CHOLD), EC 1.1.1.1
   Choline + NAD+ → Betaine aldehyde + H+ + NADH  (cytosol)
   Genes: B5M14_RS04000 [WP_080237493_1]

3. D amino acid oxidase (DALAOX), EC 1.4.3.3
   D-Alanine + H2O + O2 → Hydrogen peroxide + Ammonium + Pyruvate  (cytosol)
   Genes: B5M14_RS11920 [WP_080239141_1]

4. G glutamyltransferase (GTMLT), EC 2.3.2.2
   L-Alanine + Reduced glutathione → Cys-Gly + 5 L Glutamyl L alanine  (cytosol)
   Genes: ggt [WP_080238637_1]

Genes: B5M14_RS22990, B5M14_RS04000, B5M14_RS11920, ggt